MapMan bin: Cytoskeleton organisation > microfilament network > actin polymerisation > actin capping protein heterodimer > component beta
Species: Ananas comosus
Database: MapMan bin assignment (PLAZA 5.0)
Identifier: 20.2.2.7.2
Parent bin: Cytoskeleton organisation > microfilament network > actin polymerisation > actin capping protein heterodimer

Genes assigned to this bin (1):
- LOC109720962 (probable F-actin-capping protein subunit beta)
